Organism: Xanthomonas theicola. Proteins placed by automatic annotation (unreviewed entries).

Sub-pathway: GMP from XMP (L-Gln route)
Step 1 of 1: GMP synthase (glutamine-hydrolyzing) (EC 6.3.5.2). Genes: guaA (XthCFBP4691_17725, A0A2S6ZB06)
  XMP + L-glutamine + ATP + H2O = GMP + L-glutamate + AMP + diphosphate + 2 H(+) [RHEA:11680]

Pathway: GMP biosynthesis (purine metabolism) in Xanthomonas theicola.
